Organism: Cardamine hirsuta
Source: MapMan bin assignment (PLAZA 5.0)

Genes assigned to this bin (1):
- CARHR176690

MapMan bin: Solute transport > carrier-mediated transport > APC superfamily > proton:urea symporter (DUR)
Identifier: 24.2.3.7
Parent bin: Solute transport > carrier-mediated transport > APC superfamily
